phaeogem Pelvetia canaliculata: flavin biosynthesis III (fungi)
Organism: Pelvetia canaliculata
9 reactions and 27 genes.

- D-ribulose 5-phosphate => H+ + formate + 1-deoxy-L-glycero-tetrulose 4-phosphate in the cytosol. 3,4-Dihydroxy-2-butanone 4-phosphate synthase, encoded by (P_canaliculata_contig5139_17932_1) or (P_canaliculata_contig2387_11499_1) or (P_canaliculata_contig12057_2671_1) or (P_canaliculata_contig9811_23911_1) or (P_canaliculata_contig134230_4397_1 and P_canaliculata_contig9694_23746_1) or (P_canaliculata_contig164143_7860_1) or (P_canaliculata_contig37741_15322_1 and P_canaliculata_contig164143_7860_1).
- 5-amino-6-(D-ribitylamino)uracil + 1-deoxy-L-glycero-tetrulose 4-phosphate => H+ + 6,7-dimethyl-8-(1-D-ribityl)lumazine + phosphate + 2 H2O in the cytosol. 6,7-Dimethyl-8-(1-D-ribityl)lumazine:6,7-dimethyl-8-(1-D-ribityl), encoded by (P_canaliculata_contig149307_6219_1 and P_canaliculata_contig116968_2193_1 and P_canaliculata_contig640_19777_1) or (P_canaliculata_contig149307_6219_1 and P_canaliculata_contig116968_2193_1 and P_canaliculata_contig10846_1113_1 and P_canaliculata_contig640_19777_1).
- 2 6,7-dimethyl-8-(1-D-ribityl)lumazine + H+ => 5-amino-6-(D-ribitylamino)uracil + riboflavin in the cytosol. 6,7-Dimethyl-8-(1-D-ribityl)lumazine:6,7-dimethyl-8-(1-D-ribityl), encoded by (P_canaliculata_contig10053_115_1) or (P_canaliculata_contig10846_1113_1) or (P_canaliculata_contig37741_15322_1 and P_canaliculata_contig164143_7860_1) or (P_canaliculata_contig149307_6219_1 and P_canaliculata_contig116968_2193_1 and P_canaliculata_contig640_19777_1) or (P_canaliculata_contig37741_15322_1 and P_canaliculata_contig164143_7860_1 and P_canaliculata_contig10053_115_1) or (P_canaliculata_contig164143_7860_1) or (P_canaliculata_contig149307_6219_1 and P_canaliculata_contig116968_2193_1 and P_canaliculata_contig10846_1113_1 and P_canaliculata_contig640_19777_1).
- ATP + riboflavin => FMN + ADP + H+ in the cytosol. ATP:riboflavin 5'-phosphotransferase, encoded by (P_canaliculata_contig18325_9262_1) or (P_canaliculata_contig11939_2494_1) or (P_canaliculata_contig60_19268_1 and P_canaliculata_contig18325_9262_1) or (P_canaliculata_contig60_19268_1) or (P_canaliculata_contig168466_8345_1).
- FMN + ATP + H+ <=> FAD + diphosphate in the cytosol. ATP:FMN adenylyltransferase, encoded by (P_canaliculata_contig29520_13360_1) or (P_canaliculata_contig60543_19331_1 and P_canaliculata_contig10418_573_1) or (P_canaliculata_contig10418_573_1) or (P_canaliculata_contig18325_9262_1) or (P_canaliculata_contig60_19268_1 and P_canaliculata_contig18325_9262_1) or (P_canaliculata_contig110904_1427_1 and P_canaliculata_contig44626_16737_1 and P_canaliculata_contig97_23756_1) or (P_canaliculata_contig60543_19331_1) or (P_canaliculata_contig11939_2494_1) or (P_canaliculata_contig168466_8345_1).
- 4 H2O + GTP => 3 H+ + 2 phosphate + 2,5-diamino-6-(5-phospho-D-ribosylamino)pyrimidin-4(3H)-one + formate in the cytosol. GTP 7,8-8,9-dihydrolase (pyrophosphate-forming), encoded by (P_canaliculata_contig5139_17932_1) or (P_canaliculata_contig12057_2671_1) or (P_canaliculata_contig56816_18712_1) or (P_canaliculata_contig2387_11499_1) or (P_canaliculata_contig164143_7860_1) or (P_canaliculata_contig37741_15322_1 and P_canaliculata_contig164143_7860_1) or (P_canaliculata_contig9811_23911_1 and P_canaliculata_contig56816_18712_1) or (P_canaliculata_contig9811_23911_1) or (P_canaliculata_contig134230_4397_1 and P_canaliculata_contig9694_23746_1).
- 2,5-diamino-6-(5-phospho-D-ribosylamino)pyrimidin-4(3H)-one + NADH + H+ => 2,5-diamino-6-(5-phospho-D-ribitylamino)pyrimidin-4(3H)-one + NAD+ in the cytosol. 2,5-diamino-6-ribosylamino-4(3H)-pyrimidinone 5'-phosphate reductase, encoded by P_canaliculata_contig9694_23746_1.
- H+ + 2,5-diamino-6-(5-phospho-D-ribitylamino)pyrimidin-4(3H)-one + H2O => 5-amino-6-(5-phospho-D-ribitylamino)uracil + ammonium in the cytosol. 2,5-diamino-6-(5-phosphoribitylamino)pyrimidin-4(3H)-one deaminase, encoded by (P_canaliculata_contig134230_4397_1 and P_canaliculata_contig9694_23746_1) or (P_canaliculata_contig12057_2671_1) or (P_canaliculata_contig123685_3092_1) or (P_canaliculata_contig4645_17075_1).
- 5-amino-6-(5-phospho-D-ribitylamino)uracil + H2O => 5-amino-6-(D-ribitylamino)uracil + phosphate in the cytosol. pyrimidine phosphatase, encoded by P_canaliculata_contig26019_12277_1.

Genes: P_canaliculata_contig5139_17932_1, P_canaliculata_contig2387_11499_1, P_canaliculata_contig12057_2671_1, P_canaliculata_contig9811_23911_1, P_canaliculata_contig134230_4397_1, P_canaliculata_contig9694_23746_1, P_canaliculata_contig164143_7860_1, P_canaliculata_contig37741_15322_1, P_canaliculata_contig29520_13360_1, P_canaliculata_contig60543_19331_1, P_canaliculata_contig10418_573_1, P_canaliculata_contig18325_9262_1, P_canaliculata_contig60_19268_1, P_canaliculata_contig110904_1427_1, P_canaliculata_contig44626_16737_1, P_canaliculata_contig97_23756_1, P_canaliculata_contig11939_2494_1, P_canaliculata_contig168466_8345_1, P_canaliculata_contig56816_18712_1, P_canaliculata_contig149307_6219_1, P_canaliculata_contig116968_2193_1, P_canaliculata_contig640_19777_1, P_canaliculata_contig10846_1113_1, P_canaliculata_contig10053_115_1, P_canaliculata_contig26019_12277_1, P_canaliculata_contig123685_3092_1, P_canaliculata_contig4645_17075_1